One subsystem of EMBL GEMs Corynebacterium doosanense CAU 212 DSM 45436, a genome-scale metabolic model of Corynebacterium doosanense CAU 212 DSM 45436: 3 reactions and 8 genes.
The model file names no subsystems; reactions are grouped by the subsystem or pathway that their identifiers have in BiGG, VMH, KEGG or MetaCyc, so a group may be only a fragment of its pathway.

1. Inositol 2-dehydrogenase, EC 1.1.1.18
   Myo-Inositol + NAD+ => H+ + NADH + 2-Inosose  (cytosol)
   Genes: WP_018020834.1 or WP_018020835.1 or WP_018022988.1

2. 3-oxoacid CoA-transferase (Succinyl-CoA: acetoacetate), EC 2.8.3.5
   Acetoacetate + Succinyl-CoA => Acetoacetyl-CoA + Succinate  (cytosol)
   Genes: WP_018020642.1 and WP_018020643.1

3. Fumarate reductase / succinate dehydrogenase (irreversible) (periplasmic, membrane potential dissipating)
   Menaquinone 8 [cytosol] + Succinate [cytosol] + 2 H+ [periplasm] => Fumarate [cytosol] + 2 H+ [cytosol] + Menaquinol 8 [cytosol]
   Genes: WP_018021406.1 and WP_018021407.1 and WP_026159285.1

Subsystem: Central Metabolism